Organism: Pseudoalteromonas piscicida. Proteins placed by automatic annotation (unreviewed entries).

Sub-pathway: XMP from IMP
Step 1 of 1: IMP dehydrogenase (EC 1.1.1.205). Genes: guaB (CEX98_11760, A0A2A5JPY2)
  IMP + NAD(+) + H2O = XMP + NADH + H(+) [RHEA:11708]

Pathway: XMP biosynthesis via de novo pathway (purine metabolism) in Pseudoalteromonas piscicida.
